Pathway: Tryptophan metabolism - Bernardetia aquimarina
KEGG pathway ber00380
Organism: Bernardetia aquimarina (Prokaryotes > Bacteria > Bacteroidota > Bernardetia)
Genes are placed on KEGG's reference pathway by orthology. The organism may not use every step.
Only part of this genome's gene assignments is listed here.
Class: Metabolism > Amino acid metabolism

## Reactions
- 2-Amino-3-carboxymuconate semialdehyde => 2-Aminomuconate semialdehyde. 2-Amino-3-carboxymuconate semialdehyde <=> 2-Aminomuconate semialdehyde + CO2 (R04323, EC 4.1.1.45). Catalysed by aminocarboxymuconate-semialdehyde decarboxylase: ACE193_07170.
- 2-Aminomuconate semialdehyde => 2-Aminomuconate. 2-Aminomuconate semialdehyde + NAD+ + H2O <=> 2-Aminomuconate + H+ + NADH (R03889, EC 1.2.1.32). Catalysed by aminomuconate-semialdehyde/2-hydroxymuconate-6-semialdehyde dehydrogenase: ACE193_24740.
- 3-Hydroxyanthranilate => Cinnavalininate. 2 3-Hydroxyanthranilate + 4 Oxygen <=> Cinnavalininate + 2 Superoxide + 2 Hydrogen peroxide + 2 H+ (R02670, EC 1.11.1.21). Catalysed by catalase-peroxidase: katG (ACE193_16305).
- 2-Oxoadipate => Glutaryl-CoA. 2-Oxoadipate + CoA + NAD+ <=> Glutaryl-CoA + CO2 + NADH + H+ (R01933, EC 1.2.1.-). Catalysed by dihydrolipoyl dehydrogenase: lpdA (ACE193_12530), lpdA (ACE193_22090).
